Pyruvate oxidation in Natronoglycomyces albus DSM 106290

Genome GCF_016925535.1 (Actinomycetota); 7 of 10 orthologous groups present.

- AcoB, Pyruvate/2-oxoglutarate/acetoin dehydrogenase complex, dehydrogenase (E1) component, beta subunit (COG0022; EC 1.2.4.1): JQS30_RS00410 (WP_213171452.1, 325 aa)
- AceF, Pyruvate/2-oxoglutarate dehydrogenase complex, dihydrolipoamide acyltransferase (E2) component (COG0508; EC 2.3.1.12): JQS30_RS00405 (WP_213171451.1, 446 aa), JQS30_RS05435 (WP_213172361.1, 586 aa), JQS30_RS11610 (WP_246497893.1, 1251 aa)
- PorA, Pyruvate:ferredoxin oxidoreductase or related 2-oxoacid:ferredoxin oxidoreductase, alpha subunit (COG0674; EC 1.2.7.1): JQS30_RS02750 (WP_213171873.1, 617 aa)
- PorB, Pyruvate:ferredoxin oxidoreductase or related 2-oxoacid:ferredoxin oxidoreductase, beta subunit (COG1013; EC 1.2.7.1): JQS30_RS02745 (WP_213171872.1, 337 aa)
- PorG, Pyruvate:ferredoxin oxidoreductase or related 2-oxoacid:ferredoxin oxidoreductase, gamma subunit (COG1014; EC 1.2.7.1): JQS30_RS02750 (WP_213171873.1, 617 aa)
- AcoA, TPP-dependent pyruvate or acetoin dehydrogenase subunit alpha (COG1071; EC 1.2.4.1): JQS30_RS00415 (WP_213171453.1, 392 aa)
- AceE, Pyruvate dehydrogenase complex, dehydrogenase (E1) component (COG2609; EC 1.2.4.1): JQS30_RS10365 (WP_246497858.1, 909 aa)
Not found in this genome: PorD (COG1144), PflD (COG1882), PDC1 (COG3961)
